# Nutrient uptake > transition metal homeostasis > transport > transition metal cation transporter (IREG)

Organism: Oryza sativa Japonica Group
Source: MapMan bin assignment (MapMan store resource 541)

Genes assigned to this bin (1):
- LOC4341302 (solute carrier family 40 member 1-like)

Identifier: 25.4.4.9
Parent bin: Nutrient uptake > transition metal homeostasis > transport
